Protein translocation > mitochondrion > outer mitochondrion membrane TOM translocation system > component Tom7
Aquilegia oxysepala, MapMan bin assignment (PLAZA 5.0)

Identifier: 23.2.1.3
Parent bin: Protein translocation > mitochondrion > outer mitochondrion membrane TOM translocation system

Genes assigned to this bin (1):
- Aqoxy7G02691
